XMP biosynthesis via de novo pathway in Nocardia amikacinitolerans

Class: Purine metabolism. Proteins placed by automatic annotation (unreviewed entries).

Sub-pathway: XMP from IMP
Step 1 of 1: IMP dehydrogenase (EC 1.1.1.205). Genes: guaB (SAMN04244553_4993, A0A285LU98)
  IMP + NAD(+) + H2O = XMP + NADH + H(+) [RHEA:11708]
